AMP biosynthesis via de novo pathway in Muriicola jejuensis

Class: Purine metabolism. Proteins placed by automatic annotation (unreviewed entries).

Sub-pathway: AMP from IMP
Step 1 of 2: adenylosuccinate synthase (EC 6.3.4.4). Genes: purA (GWK09_09770, A0A6P0UDV8)
  IMP + L-aspartate + GTP = N(6)-(1,2-dicarboxyethyl)-AMP + GDP + phosphate + 2 H(+) [RHEA:15753]
Step 2 of 2: adenylosuccinate lyase (EC 4.3.2.2). Genes: purB (GWK09_10700, A0A6P0UD64)
  N(6)-(1,2-dicarboxyethyl)-AMP = fumarate + AMP [RHEA:16853]
  (2S)-2-[5-amino-1-(5-phospho-beta-D-ribosyl)imidazole-4-carboxamido]succinate = 5-amino-1-(5-phospho-beta-D-ribosyl)imidazole-4-carboxamide + fumarate [RHEA:23920]
